Organism: Avicennia marina
Source: MapMan bin assignment (PLAZA 5.0)

Genes assigned to this bin (1):
- MSTRG.5855

MapMan bin: RNA processing > organelle machinery > RNA modification > C-to-U RNA editing > PPR-type RNA editing factor activities > RNA editing factor (MEF10)
Identifier: 16.11.3.3.4.8
Parent bin: RNA processing > organelle machinery > RNA modification > C-to-U RNA editing > PPR-type RNA editing factor activities
